# Pentose phosphate pathway - Natrinema halophilum
KEGG pathway haly00030
Organism: Natrinema halophilum (Prokaryotes > Archaea > Methanobacteriota > Natrinema)
Projected from a reference pathway through KEGG orthologs, so not all of it need apply to this organism.
Class: Metabolism > Carbohydrate metabolism

The pentose phosphate pathway is a process of glucose turnover that produces NADPH as reducing equivalents and pentoses as essential parts of nucleotides. There are two different phases in the pathway. One is irreversible oxidative phase in which glucose-6P is converted to ribulose-5P by oxidative decarboxylation, and NADPH is generated. The other is reversible non-oxidative phase in which phosphorylated sugars are interconverted to generate xylulose-5P, ribulose-5P, and ribose-5P. Phosphoribosyl pyrophosphate (PRPP) formed from ribose-5P is an activated compound used in the biosynthesis of histidine and purine/pyrimidine nucleotides. This pathway map also shows the Entner-Doudoroff pathway where 6-P-gluconate is dehydrated and then cleaved into pyruvate and glyceraldehyde-3P.

## Semi-phosphorylative Entner-Doudoroff pathway, gluconate => glycerate-3P (module M00308, complete in this genome)
(1) D-Gluconic acid => 2-Dehydro-3-deoxy-D-gluconate. D-Gluconic acid <=> 2-Dehydro-3-deoxy-D-gluconate + H2O (R01538, EC 4.2.1.140). Catalysed by gluconate/galactonate dehydratase: HYG82_04600, HYG82_13665.
(2) 2-Dehydro-3-deoxy-D-gluconate => 2-Dehydro-3-deoxy-6-phospho-D-gluconate. ATP + 2-Dehydro-3-deoxy-D-gluconate <=> ADP + 2-Dehydro-3-deoxy-6-phospho-D-gluconate (R01541, EC 2.7.1.178, 2.7.1.45). Catalysed by 2-dehydro-3-deoxygluconokinase: HYG82_09540.
(3) 2-Dehydro-3-deoxy-6-phospho-D-gluconate <=> D-Glyceraldehyde 3-phosphate + Pyruvate (R05605, EC 4.1.2.14, 4.1.2.55). Catalysed by 2-dehydro-3-deoxyphosphogluconate aldolase / (4S)-4-hydroxy-2-oxoglutarate aldolase: HYG82_04550.
(4) D-Glyceraldehyde 3-phosphate => 3-Phospho-D-glyceroyl phosphate. D-Glyceraldehyde 3-phosphate + Orthophosphate + NAD+ <=> 3-Phospho-D-glyceroyl phosphate + NADH + H+ (R01061, EC 1.2.1.12, 1.2.1.59). Catalysed by glyceraldehyde 3-phosphate dehydrogenase (phosphorylating): gap (HYG82_22430); glyceraldehyde-3-phosphate dehydrogenase (NAD(P)+) (phosphorylating): HYG82_15175. Alternatively: D-Glyceraldehyde 3-phosphate + Orthophosphate + NADP+ <=> 3-Phospho-D-glyceroyl phosphate + NADPH + H+ (R01063, EC 1.2.1.59). Catalysed by glyceraldehyde-3-phosphate dehydrogenase (NAD(P)+) (phosphorylating): HYG82_15175.
(5) 3-Phospho-D-glyceroyl phosphate => 3-Phospho-D-glycerate. ATP + 3-Phospho-D-glycerate <=> ADP + 3-Phospho-D-glyceroyl phosphate (R01512, EC 2.7.2.3). Catalysed by phosphoglycerate kinase: pgk (HYG82_17380), HYG82_22435.

## Semi-phosphorylative Entner-Doudoroff pathway, gluconate/galactonate => glycerate-3P (module M00633, partly present)
(1) D-Gluconic acid => 2-Dehydro-3-deoxy-D-gluconate. Reaction R01538 (HYG82_04600, HYG82_13665), as in step 1 of module M00308.
(2) 2-Dehydro-3-deoxy-D-gluconate => 2-Dehydro-3-deoxy-6-phospho-D-gluconate. Reaction R01541 (HYG82_09540), as in step 2 of module M00308.
(3) 2-Dehydro-3-deoxy-6-phospho-D-gluconate <=> D-Glyceraldehyde 3-phosphate + Pyruvate. Reaction R05605 (HYG82_04550), as in step 3 of module M00308.
(4) New starting compound: D-Galactonate => 2-Dehydro-3-deoxy-D-galactonate. D-Galactonate <=> 2-Dehydro-3-deoxy-D-galactonate + H2O (R03033, EC 4.2.1.140). Catalysed by gluconate/galactonate dehydratase: HYG82_04600, HYG82_13665.
(5) 2-Dehydro-3-deoxy-D-galactonate => 2-Dehydro-3-deoxy-6-phospho-D-galactonate. Reaction R03387. No gene is listed for this step.
(6) 2-Dehydro-3-deoxy-6-phospho-D-galactonate => D-Glyceraldehyde 3-phosphate. 2-Dehydro-3-deoxy-6-phospho-D-galactonate <=> Pyruvate + D-Glyceraldehyde 3-phosphate (R01064, EC 4.1.2.55). Catalysed by 2-dehydro-3-deoxy-phosphogluconate/2-dehydro-3-deoxy-6-phosphogalactonate aldolase: HYG82_04550.
(7) D-Glyceraldehyde 3-phosphate => 3-Phospho-D-glycerate. D-Glyceraldehyde 3-phosphate + NADP+ + H2O <=> 3-Phospho-D-glycerate + NADPH + H+ (R01058, EC 1.2.1.90). Catalysed by glyceraldehyde-3-phosphate dehydrogenase [NAD(P)+]: HYG82_00810. Alternatively: D-Glyceraldehyde 3-phosphate + NAD+ + H2O <=> 3-Phospho-D-glycerate + NADH + H+ (R10860, EC 1.2.1.90). Catalysed by glyceraldehyde-3-phosphate dehydrogenase [NAD(P)+]: HYG82_00810.

## Pentose phosphate pathway, oxidative phase, glucose-6P => ribulose-5P (module M00006, partly present)
(1) beta-D-Glucose 6-phosphate => D-Glucono-1,5-lactone 6-phosphate. beta-D-Glucose 6-phosphate + NAD+ <=> D-Glucono-1,5-lactone 6-phosphate + NADH + H+ (R10907, EC 1.1.1.388). Catalysed by NAD+ dependent glucose-6-phosphate dehydrogenase: HYG82_13630, HYG82_18190.
(2) D-Glucono-1,5-lactone 6-phosphate => 6-Phospho-D-gluconate. Reaction R02035. No gene is listed for this step.
(3) 6-Phospho-D-gluconate => D-Ribulose 5-phosphate. 6-Phospho-D-gluconate + NADP+ <=> D-Ribulose 5-phosphate + CO2 + NADPH + H+ (R01528, EC 1.1.1.44). Catalysed by 6-phosphogluconate dehydrogenase: gnd (HYG82_10685). Alternatively: 6-Phospho-D-gluconate + NAD+ <=> D-Ribulose 5-phosphate + CO2 + NADH + H+ (R10221, EC 1.1.1.343). Catalysed by 6-phosphogluconate dehydrogenase: gnd.

## Further reactions
- D-Ribulose 5-phosphate <=> D-Ribose 5-phosphate. D-Ribose 5-phosphate <=> D-Ribulose 5-phosphate (R01056, EC 5.3.1.6). Catalysed by ribose 5-phosphate isomerase A: rpiA (HYG82_13235).
- D-Fructose 6-phosphate <=> alpha-D-Glucose 6-phosphate. alpha-D-Glucose 6-phosphate <=> D-Fructose 6-phosphate (R13199, EC 5.3.1.9). Catalysed by glucose-6-phosphate isomerase: HYG82_16080.
- alpha-D-Glucose 6-phosphate <=> beta-D-Glucose 6-phosphate (R02739, EC 5.3.1.9). Catalysed by glucose-6-phosphate isomerase: HYG82_16080.
- D-Fructose 1,6-bisphosphate <=> D-Glyceraldehyde 3-phosphate. D-Fructose 1,6-bisphosphate <=> Glycerone phosphate + D-Glyceraldehyde 3-phosphate (R01068, EC 4.1.2.13). Catalysed by fructose-bisphosphate aldolase, class I: HYG82_00770; fructose-bisphosphate aldolase / 2-amino-3,7-dideoxy-D-threo-hept-6-ulosonate synthase: HYG82_17225.
- D-Ribose 5-phosphate <=> 5-Phospho-alpha-D-ribose 1-diphosphate. ATP + D-Ribose 5-phosphate <=> AMP + 5-Phospho-alpha-D-ribose 1-diphosphate (R01049, EC 2.7.6.1). Catalysed by ribose-phosphate pyrophosphokinase: HYG82_13790.
- D-Glyceraldehyde => D-Glycerate. D-Glyceraldehyde + H2O + Oxidized ferredoxin <=> D-Glycerate + H+ + Reduced ferredoxin (R08571, EC 1.2.7.5). Catalysed by aldehyde:ferredoxin oxidoreductase: HYG82_05615, HYG82_15385, HYG82_16490.
- D-Fructose 1,6-bisphosphate => D-Fructose 6-phosphate. D-Fructose 1,6-bisphosphate + H2O <=> D-Fructose 6-phosphate + Orthophosphate (R00762, EC 3.1.3.11). Catalysed by fructose-1,6-bisphosphatase I: HYG82_00765.
- alpha-D-Glucose 6-phosphate <=> beta-D-Fructose 6-phosphate (R02740, EC 5.3.1.9). Catalysed by glucose-6-phosphate isomerase: HYG82_16080.
- D-Glycerate => 2-Phospho-D-glycerate. D-Glycerate + ATP <=> 2-Phospho-D-glycerate + ADP (R08572, EC 2.7.1.165). Catalysed by glycerate 2-kinase: HYG82_16290.
- D-Glucose => D-Glucono-1,5-lactone. D-Glucose + Quinone <=> D-Glucono-1,5-lactone + Hydroquinone (R00305, EC 1.1.5.9). Catalysed by glucose dehydrogenase: HYG82_09765.
- alpha-D-Ribose 1-phosphate <=> D-Ribose 5-phosphate (R01057, EC 5.4.2.2, 5.4.2.7). Catalysed by phosphomannomutase / phosphoglucomutase: glmM (HYG82_13800); phosphopentomutase: HYG82_07105.
- 2-Deoxy-D-ribose 1-phosphate <=> 2-Deoxy-D-ribose 5-phosphate (R02749, EC 5.4.2.7). Catalysed by phosphopentomutase: HYG82_07105.
- 2-Deoxy-D-ribose 5-phosphate <=> D-Glyceraldehyde 3-phosphate. 2-Deoxy-D-ribose 5-phosphate <=> D-Glyceraldehyde 3-phosphate + Acetaldehyde (R01066, EC 4.1.2.4). Catalysed by deoxyribose-phosphate aldolase: deoC (HYG82_19615).
- D-Ribose 1,5-bisphosphate <=> D-Ribulose 1,5-bisphosphate (R10555, EC 5.3.1.29). Catalysed by ribose 1,5-bisphosphate isomerase: HYG82_19630.
- alpha-D-Ribose 1-phosphate => D-Ribose 1,5-bisphosphate. alpha-D-Ribose 1-phosphate + ATP <=> D-Ribose 1,5-bisphosphate + ADP (R13089, EC 2.7.1.239). Catalysed by alpha-D-ribose-1-phosphate 5-kinase (ATP): HYG82_19645.

## Other genes on the map
- HYG82_03950: glucose 1-dehydrogenase [K22969; EC 1.1.1.47]

## Compounds on the reference map, across all species
Pyruvate; D-Glucose; D-Fructose 6-phosphate; D-Ribose 5-phosphate; D-Glyceraldehyde 3-phosphate; 5-Phospho-alpha-D-ribose 1-diphosphate; D-Ribose; 3-Phospho-D-glycerate; D-Glucono-1,5-lactone; D-Ribulose 5-phosphate; 2-Dehydro-3-deoxy-D-gluconate; beta-D-Glucose; D-Xylulose 5-phosphate; D-Gluconic acid; D-Glycerate; D-Erythrose 4-phosphate; 6-Phospho-D-gluconate; D-Fructose 1,6-bisphosphate; D-Glyceraldehyde; alpha-D-Ribose 1-phosphate; 2-Phospho-D-glycerate; alpha-D-Glucose 6-phosphate; 2-Deoxy-D-ribose 1-phosphate; 2-Deoxy-D-ribose 5-phosphate; D-Ribose 1,5-bisphosphate; beta-D-Glucose 6-phosphate; D-Ribulose 1,5-bisphosphate; 6-Phospho-2-dehydro-D-gluconate; D-Glucono-1,5-lactone 6-phosphate; Deoxyribose; Sedoheptulose; 2-Amino-2-deoxy-D-gluconate; 2-Dehydro-3-deoxy-6-phospho-D-gluconate; Sedoheptulose 7-phosphate; D-arabino-Hex-3-ulose 6-phosphate; 2-Keto-D-gluconic acid; D-Glucosaminate-6-phosphate

## Modules complete in this genome
- PRPP biosynthesis, ribose-5P => PRPP (M00005)
- Semi-phosphorylative Entner-Doudoroff pathway, gluconate => glycerate-3P (M00308)
- Pentose bisphosphate pathway (nucleoside degradation), archaea, nucleoside/NMP => 3-PGA/glycerone phosphate (M00968)

## Related pathways
- Glycolysis / Gluconeogenesis; Pentose and glucuronate interconversions; Galactose metabolism; Purine metabolism; Pyrimidine metabolism; Histidine metabolism; Glyoxylate and dicarboxylate metabolism; Vitamin B6 metabolism
